IL1 and megakaryocytes in obesity
Organism: Bos taurus. WikiPathways WP2865.
This pathway was inferred from Homo sapiens pathway WP2865.gpml (WP2865_r142053) with a 93.0% conversion rate.
Classified as: platelet; obesity pathway; obesity; interleukin-1 signaling pathway; megakaryocyte; overnutrition; leukocyte

Schematic of the effects of interleukin (IL)1-beta/IL1R1 on megakaryocyte and platelet function. A high fat diet will cause megakaryocytes to produce platelets with an increase in both inflammatory and thrombotic genes. 
IL1-beta in circulation as a result of increased body weight will bind IL1R1 on megakaryocytes. This interaction leads to the activation of the nuclear factor (NF)kB, PI3K/Akt, and mitogen activated protein kinase (MAPK) (ERK and p38) pathways. As a result, there is an increase in megakarycoyte maturation, including increased adhesion, increases in ploidy, and increases in mRNA production of inflammatory and thrombotic genes. IL1-beta can also bind IL1R1 on platelets and either enhance aggregation induced by agonists or promote adhesion and heterotypic aggregate formation.

Some of the data used to create the pathway was generated in mouse (noted in pathway), however the pathway represents human homologs of those genes.

Proteins on this pathway have targeted assays available via the CPTAC Assay Portal.

Steps of the pathway:
- High fat diet leads to IL1B (dashed line)
- IL1B leads to IL1R1
- IL1R1 leads to [p38/MAPK pathway]
- IL1R1 leads to NFKB1
- IL1R1 leads to [ERK pathway]
- IL1R1 leads to PIK3CA
- ([p38/MAPK pathway], PIK3CA, [ERK pathway], NFKB1) leads to Increased adhesion
- ([p38/MAPK pathway], PIK3CA, [ERK pathway], NFKB1) leads to nucleus
- ([p38/MAPK pathway], PIK3CA, [ERK pathway], NFKB1) leads to Platelets with increased inflammatory and thrombotic transcripts
- F2 leads to F2R
- cell leads to Platelet; White blood cell; Adhesion; Aggregation; Heterotypic aggregate formation

Also drawn, without a connecting line: (MMP9, IRAK1, IL18, NLRP3, MYD88, IL1B); (ICAM1, TIMP2, SELENBP1, PLA2G7, TLR1, MYD88, TIMP1, CCR3, FCER1A, IFNG, S100A9, HBEGF, CCL2, TLR2, MMP9, IL1R1)

Gene products (24): IL1R1, F2R, ICAM1, IL1B, TIMP2, SELENBP1, MMP9, PLA2G7, IRAK1, TLR1, IL18, MYD88, TIMP1, CCR3, PIK3CA, NLRP3, FCER1A, F2, IFNG, S100A9, HBEGF, CCL2, TLR2, NFKB1

Linked pathways: p38/MAPK pathway; ERK pathway
Diagram labels: Megakaryocyte; Transcripts increased in mouse data (Human homologs); Transcripts increased in Framingham Heart Study; Active integrins
References:
- Beaulieu LM et al. (2014) Interleukin 1 receptor 1 and interleukin 1Œ≤ regulate megakaryocyte maturation, platelet activation, and transcript profile during inflammation in mice and humans. Arterioscler Thromb Vasc Biol. PMID 24458711